One subsystem of EMBL GEMs Ehrlichia chaffeensis str Arkansas, a genome-scale metabolic model of Ehrlichia chaffeensis str Arkansas: 87 reactions and 59 genes.
The model file names no subsystems; reactions are grouped by the subsystem or pathway that their identifiers have in BiGG, VMH, KEGG or MetaCyc, so a group may be only a fragment of its pathway.

reaction | equation | compartment | EC | gene rule | PMID
S-adenosylmethione:2-demethylmenaquinone methyltransferase | 2-Demethylmenaquinone 8 + S-Adenosyl-L-methionine -> S-Adenosyl-L-homocysteine + H+ + Menaquinone 8 | cytosol | - | WP_006011132.1 | -
4-amino-2-methyl-5-phosphomethylpyrimidine synthetase | 5-amino-1-(5-phospho-D-ribosyl)imidazole + H2O -> 4-Amino-2-methyl-5-phosphomethylpyrimidine + 2 Formate + 4 H+ | cytosol | - | WP_011452818.1 | -
Phosphomethylpyrimidine kinase | 4-Amino-2-methyl-5-phosphomethylpyrimidine + ATP -> 2-Methyl-4-amino-5-hydroxymethylpyrimidine diphosphate + ADP | cytosol | 2.7.4.7 | WP_006010735.1 | -
Thiamine-phosphate diphosphorylase | 2-Methyl-4-amino-5-hydroxymethylpyrimidine diphosphate + 4-Methyl-5-(2-phosphoethyl)-thiazole + H+ -> Diphosphate + Thiamin monophosphate | cytosol | 2.5.1.3 | WP_006010735.1 or WP_044147695.1 | -
Thiamine-phosphate kinase | ATP + Thiamin monophosphate -> ADP + Thiamine diphosphate | cytosol | 2.7.4.16 | WP_011452658.1 | -
4-amino-2-methyl-5-phosphomethylpyrimidine synthetase | 5-amino-1-(5-phospho-D-ribosyl)imidazole + H2O + NAD+ -> 4-Amino-2-methyl-5-phosphomethylpyrimidine + 2 Formate + 3 H+ + NADH | cytosol | - | WP_011452818.1 | -
L-aspartate oxidase | L-Aspartate + O2 -> H+ + Hydrogen peroxide + Iminoaspartate | cytosol | 1.4.3.16 | - | -
Quinolinate synthase | Dihydroxyacetone phosphate + Iminoaspartate -> 2 H2O + Phosphate + Quinolinate | cytosol | 2.5.1.72 | WP_006010250.1 | -
Nicotinate-nucleotide diphosphorylase (carboxylating) | 2 H+ + 5-Phospho-alpha-D-ribose 1-diphosphate + Quinolinate -> CO2 + Nicotinate D-ribonucleotide + Diphosphate | cytosol | 2.4.2.19 | WP_011452356.1 | -
Biotin synthase (ala-L producing) | L-Cysteine + Dethiobiotin -> L-Alanine + Biotin + 2 H+ | cytosol | - | WP_006009950.1 | -
Alanine transaminase | L-Alanine + Pyridoxal 5'-phosphate -> Pyridoxamine 5'-phosphate + Pyruvate | cytosol | - | WP_006011337.1 | -
Pyridoxamine 5'-phosphate oxidase | H2O + O2 + Pyridoxamine 5'-phosphate -> Hydrogen peroxide + Ammonium + Pyridoxal 5'-phosphate | cytosol | 1.4.3.5 | WP_006010577.1 | -
D-alanine transaminase | D-Alanine + Pyridoxal 5'-phosphate -> Pyridoxamine 5'-phosphate + Pyruvate | cytosol | - | WP_006011337.1 | -
1-deoxy-D-xylulose 5-phosphate synthase | Glyceraldehyde 3-phosphate + H+ + Pyruvate -> CO2 + 1-deoxy-D-xylulose 5-phosphate | cytosol | 2.2.1.7 | - | -
1-deoxy-D-xylulose reductoisomerase | 1-deoxy-D-xylulose 5-phosphate + H+ + NADPH -> 2-C-methyl-D-erythritol 4-phosphate + NADP+ | cytosol | 1.1.1.267 | WP_011452674.1 | -
2-C-methyl-D-erythritol 4-phosphate cytidylyltransferase | 2-C-methyl-D-erythritol 4-phosphate + CTP + H+ -> 4-(cytidine 5'-diphospho)-2-C-methyl-D-erythritol + Diphosphate | cytosol | 2.7.7.60 | WP_011452435.1 | -
4-(cytidine 5'-diphospho)-2-C-methyl-D-erythritol kinase | 4-(cytidine 5'-diphospho)-2-C-methyl-D-erythritol + ATP -> 2-phospho-4-(cytidine 5'-diphospho)-2-C-methyl-D-erythritol + ADP + H+ | cytosol | 2.7.1.148 | WP_006010025.1 | -
2-C-methyl-D-erythritol 2,4-cyclodiphosphate synthase | 2-phospho-4-(cytidine 5'-diphospho)-2-C-methyl-D-erythritol -> 2-C-methyl-D-erythritol 2,4-cyclodiphosphate + CMP | cytosol | 4.6.1.12 | WP_006010158.1 | -
2C-methyl-D-erythritol 2,4 cyclodiphosphate dehydratase | 2-C-methyl-D-erythritol 2,4-cyclodiphosphate + NADH -> 1-hydroxy-2-methyl-2-(E)-butenyl 4-diphosphate + H2O + NAD+ | cytosol | - | WP_080502264.1 | -
1-hydroxy-2-methyl-2-(E)-butenyl 4-diphosphate reductase (dmpp) | H+ + 1-hydroxy-2-methyl-2-(E)-butenyl 4-diphosphate + NADH -> Dimethylallyl diphosphate + H2O + NAD+ | cytosol | 1.17.1.2 | WP_006011931.1 or WP_011452573.1 | -
Dimethylallyltranstransferase | Dimethylallyl diphosphate + Isopentenyl diphosphate -> Geranyl diphosphate + Diphosphate | cytosol | 2.5.1.1 | WP_006010208.1 or WP_006011035.1 | -
Geranyltranstransferase | Geranyl diphosphate + Isopentenyl diphosphate -> Farnesyl diphosphate + Diphosphate | cytosol | 2.5.1.10 | WP_006010208.1 or WP_006011035.1 | -
Heme O synthase | Farnesyl diphosphate + H2O + Protoheme -> Heme O + Diphosphate | cytosol | 2.5.1.- | WP_011452943.1 | -
Octaprenyl pyrophosphate synthase | Farnesyl diphosphate + 5 Isopentenyl diphosphate -> All-trans-Octaprenyl diphosphate + 5 Diphosphate | cytosol | 2.5.1.90 | WP_006010208.1 | -
1,4-dihydroxy-2-naphthoate octaprenyltransferase | 1,4-Dihydroxy-2-naphthoate + H+ + All-trans-Octaprenyl diphosphate -> 2-Demethylmenaquinol 8 + CO2 + Diphosphate | cytosol | 2.5.1.74 | - | -
S-adenosylmethione:2-demthylmenaquinole methyltransferase (menaquinone 8) | 2-Demethylmenaquinol 8 + S-Adenosyl-L-methionine -> S-Adenosyl-L-homocysteine + H+ + Menaquinol 8 | cytosol | 2.1.1.163 | WP_006011132.1 | -
Hydroxybenzoate octaprenyltransferase | 4-Hydroxybenzoate + All-trans-Octaprenyl diphosphate -> 3-Octaprenyl-4-hydroxybenzoate + Diphosphate | cytosol | 2.5.1.39 | WP_080502263.1 | -
Octaprenyl-hydroxybenzoate decarboxylase | 3-Octaprenyl-4-hydroxybenzoate + H+ -> 2-Octaprenylphenol + CO2 | cytosol | 4.1.1.98 | - | -
2-Octaprenylphenol hydroxylase | 2-Octaprenylphenol + 0.5 O2 -> 2-Octaprenyl-6-hydroxyphenol | cytosol | - | WP_011452843.1 | -
1-hydroxy-2-methyl-2-(E)-butenyl 4-diphosphate reductase (ipdp) | H+ + 1-hydroxy-2-methyl-2-(E)-butenyl 4-diphosphate + NADH -> H2O + Isopentenyl diphosphate + NAD+ | cytosol | 1.17.1.2 | WP_006011931.1 or WP_011452573.1 | -
Pyridoxine 5'-phosphate synthase | 1-deoxy-D-xylulose 5-phosphate + NAD+ + O-Phospho-4-hydroxy-L-threonine -> CO2 + H+ + 2 H2O + NADH + Pyridoxine 5'-phosphate + Phosphate | cytosol | - | - | -
Pyridoxine 5'-phosphate oxidase | O2 + Pyridoxine 5'-phosphate -> Hydrogen peroxide + Pyridoxal 5'-phosphate | cytosol | 1.4.3.5 | WP_006010577.1 | -
Thiazole phosphate synthesis | ATP + L-Cysteine + 1-deoxy-D-xylulose 5-phosphate + L-Tyrosine -> 4-Methyl-5-(2-phosphoethyl)-thiazole + L-Alanine + AMP + CO2 + H+ + H2O + Diphosphate + 4-Hydroxy-benzyl alcohol | cytosol | - | WP_011452458.1 | -
Biotin synthase | Dethiobiotin + 2 Sulfur <-> Biotin + Hydrogen sulfide | cytosol | 2.8.1.6 | - | -
Biotin synthase | S-Adenosyl-L-methionine + Dethiobiotin + Sulfur -> Biotin + 5'-Deoxyadenosine + H+ + L-Methionine | cytosol | 2.8.1.6 | WP_006009950.1 | -
5'-deoxyadenosine nuclosidase | 5'-Deoxyadenosine + H2O -> 5'-deoxyribose + Adenine | cytosol | - | - | -
Chorismate pyruvate lyase | Chorismate -> 4-Hydroxybenzoate + Pyruvate | cytosol | 4.1.3.40 | - | -
3,4-Dihydroxy-2-butanone-4-phosphate synthase | D-Ribulose 5-phosphate -> 3,4-dihydroxy-2-butanone 4-phosphate + Formate + H+ | cytosol | 4.1.99.12 | WP_011452366.1 or WP_011452421.1 | -
Riboflavin synthase | 4-(1-D-Ribitylamino)-5-aminouracil + 3,4-dihydroxy-2-butanone 4-phosphate -> 6,7-Dimethyl-8-(1-D-ribityl)lumazine + 2 H2O + Phosphate | cytosol | 2.5.1.78 | - | -
Riboflavin synthase | 2 6,7-Dimethyl-8-(1-D-ribityl)lumazine -> 4-(1-D-Ribitylamino)-5-aminouracil + Riboflavin | cytosol | 2.5.1.9 | WP_011452471.1 or WP_011452810.1 | -
Riboflavin kinase | ATP + Riboflavin -> ADP + FMN + H+ | cytosol | 2.7.1.26 | WP_006011544.1 | -
FMN adenylyltransferase | ATP + FMN + H+ -> FAD + Diphosphate | cytosol | 2.7.7.2 | WP_006011544.1 | -
Dihydroneopterin aldolase reversible | Dihydroneopterin <-> 6-hydroxymethyl dihydropterin + Glycolaldehyde | cytosol | 4.1.2.25 | WP_006011420.1 | -
6-hydroxymethyl-dihydropterin pyrophosphokinase | 6-hydroxymethyl dihydropterin + ATP -> 6-hydroxymethyl-dihydropterin pyrophosphate + AMP + H+ | cytosol | 2.7.6.3 | WP_006009947.1 | -
Dihydropteroate synthase | 4-Aminobenzoate + 6-hydroxymethyl-dihydropterin pyrophosphate -> Dihydropteroate + Diphosphate | cytosol | 2.5.1.15 | WP_006009976.1 | -
Dihydrofolate synthase | ATP + Dihydropteroate + L-Glutamate -> ADP + 7,8-Dihydrofolate + H+ + Phosphate | cytosol | 6.3.2.17 | WP_006009843.1 or WP_006009976.1 | -
Dihydrofolate reductase | 7,8-Dihydrofolate + H+ + NADPH <-> NADP+ + 5,6,7,8-Tetrahydrofolate | cytosol | 1.5.1.3 | - | -
Erythrose 4-phosphate dehydrogenase | D-Erythrose 4-phosphate + H2O + NAD+ <-> 4-Phospho-D-erythronate + 2 H+ + NADH | cytosol | 1.2.1.72 | WP_011452350.1 | -
Erythronate 4-phosphate (4per) dehydrogenase | 4-Phospho-D-erythronate + NAD+ <-> H+ + NADH + 2-Oxo-3-hydroxy-4-phosphobutanoate | cytosol | 1.1.1.290 | - | -
O-Phospho-4-hydroxy-L-threonine:2-oxoglutarate aminotransferase | L-Glutamate + 2-Oxo-3-hydroxy-4-phosphobutanoate <-> 2-Oxoglutarate + O-Phospho-4-hydroxy-L-threonine | cytosol | 2.6.1.52 | - | -
Glutathione oxidoreductase | Oxidized glutathione + H+ + NADPH <-> 2 Reduced glutathione + NADP+ | cytosol | 1.8.1.7 | - | -
GTP cyclohydrolase I | GTP + H2O -> 2-Amino-4-hydroxy-6-(erythro-1,2,3-trihydroxypropyl)dihydropteridine triphosphate + Formate + H+ | cytosol | 3.5.4.16 | WP_011452738.1 | -
GTP cyclohydrolase II (25drapp) | GTP + 3 H2O -> 2,5-Diamino-6-(ribosylamino)-4-(3H)-pyrimidinone 5'-phosphate + Formate + 2 H+ + Diphosphate | cytosol | 3.5.4.25 | WP_011452421.1 | -
Diaminohydroxyphosphoribosylaminopryrimidine deaminase (25drapp) | 2,5-Diamino-6-(ribosylamino)-4-(3H)-pyrimidinone 5'-phosphate + H+ + H2O -> 5-Amino-6-(5'-phosphoribosylamino)uracil + Ammonium | cytosol | 3.5.4.26 | WP_006010135.1 | -
5-amino-6-(5-phosphoribosylamino)uracil reductase | 5-Amino-6-(5'-phosphoribosylamino)uracil + H+ + NADPH -> 5-Amino-6-(5'-phosphoribitylamino)uracil + NADP+ | cytosol | 1.1.1.193 | WP_006010135.1 | -
Pyrimidine phosphatase | 5-Amino-6-(5'-phosphoribitylamino)uracil + H2O -> 4-(1-D-Ribitylamino)-5-aminouracil + Phosphate | cytosol | 3.1.3.- | - | -
Hydroxymethylpyrimidine kinase (ATP) | 4-Amino-5-hydroxymethyl-2-methylpyrimidine + ATP -> 4-Amino-2-methyl-5-phosphomethylpyrimidine + ADP + H+ | cytosol | 2.7.1.49 | WP_006010735.1 | -
Lipoyl(octanoyl) transferase | H+ + Octanoyl-ACP (n-C8:0ACP) -> Acyl carrier protein + Octanoate (protein bound) | cytosol | - | WP_006009990.1 | -
Lipoate synthase | [4Fe-4S] iron-sulfur cluster + 2 S-Adenosyl-L-methionine + H+ + NAD+ + Octanoate (protein bound) -> [2Fe-2S] iron-sulfur cluster + 2 5'-Deoxyadenosine + 2 Fe2+ + Lipoate (protein bound) + 2 L-Methionine + NADH | cytosol | - | WP_011452636.1 | -
Biotin synthase | [2Fe-2S] iron-sulfur cluster + S-Adenosyl-L-methionine + Dethiobiotin -> [2Fe-1S] desulfurated iron-sulfur cluster + Biotin + 5'-Deoxyadenosine + H+ + L-Methionine | cytosol | - | WP_006009950.1 | -
ISC [2Fe-2S] regeneration | [2Fe-1S] desulfurated iron-sulfur cluster + IscS with bound sulfur + IscU scaffold protein -> 4 H+ + IscS sulfur acceptor protein + IscU with bound [2Fe-2S] cluster | cytosol | - | WP_006011182.1 and WP_006011186.1 | -
ISC Cysteine desulfuration | L-Cysteine + IscS sulfur acceptor protein -> L-Alanine + IscS with bound sulfur | cytosol | - | WP_006011180.1 or WP_006011182.1 | -
ISC [2Fe-2S] Synthesis II | FADH2 + 2 Fe2+ + 2 IscS with bound sulfur + IscU with bound [2Fe-2S] cluster -> FAD + 6 H+ + 2 IscS sulfur acceptor protein + IscU with two bound [2Fe-2S] clusters | cytosol | - | WP_006011182.1 and WP_006011186.1 and WP_011452527.1 | -
ISC [4Fe-4S] Reduction | FADH2 + 2 H+ + IscU with two bound [2Fe-2S] clusters -> FAD + IscU with bound [4Fe-4S] cluster | cytosol | - | WP_006011186.1 | -
ISC [4Fe-4S] Transfer | 4 H+ + IscU with bound [4Fe-4S] cluster -> [4Fe-4S] iron-sulfur cluster + IscU scaffold protein | cytosol | - | WP_006011186.1 and WP_011452725.1 | -
ISC [2Fe-2S] Transfer | 4 H+ + IscU with bound [2Fe-2S] cluster -> [2Fe-2S] iron-sulfur cluster + IscU scaffold protein | cytosol | - | WP_006011186.1 and WP_011452725.1 | -
Ferrochelatase | Fe2+ + Protoporphyrin -> 2 H+ + Protoheme | cytosol | 4.99.1.1 | WP_011452569.1 | -
NAD diphosphatase | H2O + NAD+ -> AMP + 2 H+ + NMN | cytosol | 3.6.1.9 | WP_011452522.1 | -
Nicotinamide-nucleotide adenylyltransferase | ATP + H+ + NMN -> NAD+ + Diphosphate | cytosol | 2.7.7.18 | WP_011452821.1 | -
NAD kinase | ATP + NAD+ -> ADP + H+ + NADP+ | cytosol | 2.7.1.23 | WP_006010012.1 | -
NAD synthase (nh3) | ATP + Deamino-NAD+ + Ammonium -> AMP + H+ + NAD+ + Diphosphate | cytosol | 6.3.1.5 | WP_006009767.1 | -
Naphthoate synthase | O-Succinylbenzoyl-CoA -> CoA + 1,4-Dihydroxy-2-naphthoate | cytosol | 4.1.3.36 | - | -
Pantothenate kinase | ATP + (R)-Pantothenate -> D-4'-Phosphopantothenate + ADP + H+ | cytosol | 2.7.1.33 | WP_006011322.1 | -
Phosphopantothenate-cysteine ligase | D-4'-Phosphopantothenate + CTP + L-Cysteine -> N-((R)-4-Phosphopantothenoyl)-L-cysteine + CMP + H+ + Diphosphate | cytosol | 6.3.2.5 | WP_006009985.1 or WP_011452378.1 | -
Phosphopantothenoylcysteine decarboxylase | N-((R)-4-Phosphopantothenoyl)-L-cysteine + H+ -> CO2 + Pantetheine 4'-phosphate | cytosol | 4.1.1.36 | WP_006009985.1 or WP_011452378.1 | -
Pantetheine-phosphate adenylyltransferase | ATP + H+ + Pantetheine 4'-phosphate -> Dephospho-CoA + Diphosphate | cytosol | 2.7.7.3 | WP_006011080.1 | -
Dephospho-CoA kinase | ATP + Dephospho-CoA -> ADP + CoA + H+ | cytosol | 2.7.1.24 | WP_006009807.1 | -
Ribosylnicotinamide kinase | ATP + N Ribosylnicotinamide C11H15N2O5 -> ADP + H+ + NMN | cytosol | 2.7.1.22 | - | -
Coproporphyrinogen oxidase (O2 required) | Coproporphyrinogen III + 2 H+ + O2 -> 2 CO2 + 2 H2O + Protoporphyrinogen IX | cytosol | 1.3.3.3 | WP_011452700.1 | -
Protoporphyrinogen oxidase (aerobic) | 1.5 O2 + Protoporphyrinogen IX -> 3 H2O + Protoporphyrin | cytosol | 1.3.3.4 | WP_006010616.1 | -
Glutamate-1-semialdehyde aminotransferase | L-Glutamate 1-semialdehyde <-> 5-Amino-4-oxopentanoate | cytosol | 5.4.3.8 | - | -
Porphobilinogen synthase | 2 5-Amino-4-oxopentanoate -> H+ + 2 H2O + Porphobilinogen | cytosol | 4.2.1.24 | WP_006009768.1 | -
Hydroxymethylbilane synthase | H2O + 4 Porphobilinogen -> Hydroxymethylbilane + 4 Ammonium | cytosol | 4.3.1.8 | WP_006009846.1 | -
Uroporphyrinogen-III synthase | Hydroxymethylbilane -> H2O + Uroporphyrinogen III | cytosol | 4.2.1.75 | - | -
Uroporphyrinogen decarboxylase (uroporphyrinogen III) | 4 H+ + Uroporphyrinogen III -> 4 CO2 + Coproporphyrinogen III | cytosol | 4.1.1.37 | WP_011452359.1 | -
Glutamyl-tRNA reductase | L-Glutamyl-tRNA(Glu) + H+ + NADPH -> L-Glutamate 1-semialdehyde + NADP+ + TRNA (Glu) | cytosol | 1.2.1.70 | - | -
Glutamyl-tRNA synthetase | ATP + L-Glutamate + TRNA (Glu) -> AMP + L-Glutamyl-tRNA(Glu) + Diphosphate | cytosol | 6.1.1.24 | WP_006011666.1 or WP_011452459.1 | -

Genes: WP_006011337.1, WP_006011132.1, WP_011452818.1, WP_006010135.1, WP_006009950.1, WP_006010025.1, WP_011452700.1, WP_011452366.1, WP_011452421.1, WP_006009843.1, WP_006009976.1, WP_006011420.1, WP_006010208.1, WP_006011035.1, WP_006011931.1, WP_011452573.1, WP_006009807.1, WP_011452674.1, WP_011452350.1, WP_011452569.1, WP_006011544.1, WP_006011666.1, WP_011452459.1, WP_011452738.1, WP_080502263.1, WP_011452943.1, WP_006009846.1, WP_006010735.1, WP_006009947.1, WP_006011182.1, WP_006011186.1, WP_011452527.1, WP_011452725.1, WP_006011180.1, WP_006009990.1, WP_011452636.1, WP_080502264.1, WP_006010158.1, WP_011452435.1, WP_011452522.1, WP_006010012.1, WP_006009767.1, WP_011452821.1, WP_011452356.1, WP_011452843.1, WP_006010577.1, WP_006011322.1, WP_006009768.1, WP_006009985.1, WP_011452378.1, WP_006010616.1, WP_006011080.1, WP_006010250.1, WP_011452471.1, WP_011452810.1, WP_011452458.1, WP_011452658.1, WP_044147695.1, WP_011452359.1

Subsystem: Cofactor and Prosthetic Group Biosynthesis